Riboflavin/FAD biosynthesis in Raineyella fluvialis CBA3103

Genome GCF_009646095.1 (Actinomycetota); 6 of 12 orthologous groups present.

- ribA, GTP cyclohydrolase II (COG0807; EC 3.5.4.25): Rai3103_RS16445 (WP_228489007.1, 419 aa)
- RibD1, Diaminohydroxyphosphoribosylaminopyrimidine deaminase (COG0117; EC 3.5.4.26): Rai3103_RS16435 (WP_153573471.1, 343 aa)
- RibD2, 5-amino-6-(5-phosphoribosylamino)uracil reductase (COG1985; EC 1.1.1.193): Rai3103_RS07210 (WP_153572024.1, 282 aa), Rai3103_RS16435 (WP_153573471.1, 343 aa)
- RibB, 3,4-dihydroxy-2-butanone 4-phosphate synthase (COG0108; EC 4.1.99.12): Rai3103_RS16445 (WP_228489007.1, 419 aa)
- RibE, 6,7-dimethyl-8-ribityllumazine synthase (COG0054; EC 2.5.1.78): Rai3103_RS16450 (WP_153573473.1, 157 aa)
- RibF1, FAD synthase (COG0196; EC 2.7.7.2): Rai3103_RS16355 (WP_277872985.1, 309 aa)
Not found in this genome: gch3 (COG2429), ArfB (COG1402), RibC (COG0307), RibCA (COG1731), RifK (COG1339), RibL (COG0615)
